Pathway: Selenocompound metabolism - Bartonella apihabitans
KEGG pathway bapa00450
Organism: Bartonella apihabitans (Prokaryotes > Bacteria > Alphaproteobacteria > Bartonella)
Projected from a reference pathway through KEGG orthologs, so not all of it need apply to this organism.
Class: Metabolism > Metabolism of other amino acids

[Reactions]
- L-Selenocysteine => L-Alanine + Hydrogen selenide. L-Selenocysteine + Reduced acceptor <=> Hydrogen selenide + L-Alanine + Acceptor (R03599, EC 4.4.1.16). Catalysed by cysteine desulfurase / selenocysteine lyase: BBC0178_011140.
- Hydrogen selenide => Selenophosphoric acid. ATP + Hydrogen selenide + H2O <=> AMP + Selenophosphoric acid + Orthophosphate (R03595, EC 2.7.9.3). Catalysed by selenide, water dikinase: BBC0178_020740.
- L-Seryl-tRNA(Sec) + Selenophosphoric acid => L-Selenocysteinyl-tRNA(Sec). L-Seryl-tRNA(Sec) + Selenophosphoric acid <=> L-Selenocysteinyl-tRNA(Sec) + Orthophosphate (R08219, EC 2.9.1.1). Catalysed by L-seryl-tRNA(Ser) seleniumtransferase: BBC0178_020780.
- L-Selenocystathionine => Selenohomocysteine. L-Selenocystathionine + H2O <=> Selenohomocysteine + Ammonia + Pyruvate (R04941, EC 4.4.1.13). Catalysed by cysteine-S-conjugate beta-lyase: BBC0178_012040.
- Selenohomocysteine => L-Selenomethionine. Selenohomocysteine + 5-Methyltetrahydropteroyltri-L-glutamate <=> L-Selenomethionine + Tetrahydropteroyltri-L-glutamate (R09365, EC 2.1.1.13). Catalysed by 5-methyltetrahydrofolate--homocysteine methyltransferase: BBC0178_017940.
- L-Selenomethionine => Selenomethionyl-tRNA(Met). ATP + L-Selenomethionine + tRNA(Met) <=> AMP + Diphosphate + Selenomethionyl-tRNA(Met) (R04773, EC 6.1.1.10). Catalysed by methionyl-tRNA synthetase: BBC0178_011690.
- Selenite => Hydrogen selenide. Hydrogen selenide + 3 NADP+ + 3 H2O <=> Selenite + 3 NADPH + 5 H+ (R03596, EC 1.8.1.9). Catalysed by thioredoxin reductase (NADPH): BBC0178_016070.
- Methylselenic acid => Methaneselenol. 2 NADPH + 2 H+ + Methylselenic acid <=> 2 NADP+ + 2 H2O + Methaneselenol (R09372, EC 1.8.1.9). Catalysed by thioredoxin reductase (NADPH): BBC0178_016070.
